# BnaC06g04380D targets

Organism: Brassica napus
Source: PlantRegMap
Method: promoter motif matches that lie in conserved elements or pass the FunTFBS conservation filter

Targets with a functional binding site (FunTFBS) (106):
BnaA01g04120D, BnaA01g28810D, BnaA01g28820D, BnaA01g29520D, BnaA01g32610D, BnaA01g34720D, BnaA01g36640D, BnaA02g15680D, BnaA02g17510D, BnaA02g19220D, BnaA02g20520D, BnaA02g25550D, BnaA02g26090D, BnaA02g29130D, BnaA02g32770D, BnaA02g35960D, BnaA03g00990D, BnaA03g17720D, BnaA03g17980D, BnaA03g20650D, BnaA03g29130D, BnaA03g32630D, BnaA03g37860D, BnaA03g39210D, BnaA03g55680D,
BnaA04g14230D, BnaA04g21960D, BnaA05g09450D, BnaA05g16150D, BnaA05g17330D, BnaA05g18950D, BnaA05g26180D, BnaA05g35000D, BnaA06g07090D, BnaA06g10650D, BnaA06g12530D, BnaA06g21800D, BnaA06g26430D, BnaA07g28660D, BnaA07g32000D, BnaA07g33120D, BnaA08g02740D, BnaA08g13810D, BnaA08g14910D, BnaA08g22510D, BnaA08g24210D, BnaA08g24220D, BnaA09g20120D, BnaA09g21640D, BnaA09g27050D,
BnaA09g38160D, BnaA09g42210D, BnaA09g50420D, BnaA10g03990D, BnaA10g11750D, BnaA10g17710D, BnaA10g17720D, BNAA10G23470D, BnaA10g27940D, BnaAnng01860D, BnaAnng05710D, BnaAnng16990D, BnaC01g00830D, BnaC01g11310D, BnaC01g14730D, BnaC01g27630D, BnaC01g28090D, BnaC01g37160D, BnaC02g01850D, BnaC02g26760D, BnaC02g31030D, BnaC02g33350D, BnaC02g41550D, BnaC02g48210D, BnaC03g01350D,
BnaC03g21240D, BnaC03g24680D, BNAC03G56560D, BnaC03g56570D, BnaC03g73630D, BnaC04g10820D, BnaC04g10830D, BnaC04g11760D, BnaC04g12440D, BnaC04g34920D, BnaC04g36630D, BnaC04g45450D, BnaC05g00840D, BnaC05g01450D, BnaC05g08740D, BnaC05g21280D, BnaC05g32770D, BnaC07g16940D, BnaC07g30530D, BnaC08g04080D, BnaC08g09120D, BnaC08g32640D, BnaC08g34650D, BnaC09g00680D, BnaC09g41080D,
BnaC09g41090D, BnaC09g48160D, BNAC09G51460D, BnaCnng34050D, BnaCnng44310D, BnaCnng48850D
